D-Arginine and D-ornithine metabolism in Agathobaculum sp. Marseille-P4005 (metagenomic species pangenome msp_1381)
Subsystem of Gut microbiome atlas model msp_1381, a genome-scale metabolic model of Agathobaculum sp. Marseille-P4005 (metagenomic species pangenome msp_1381). It holds 3 reactions.
The model file names no subsystems; reactions are grouped by the subsystem or pathway that their identifiers have in BiGG, VMH, KEGG or MetaCyc, so a group may be only a fragment of its pathway.

- H2O + NADP + 2,4-Diaminopentanoate <=> NADPH + NH3 + H+ + 2-Amino-4-oxopentanoate in the cytosol. D-threo-2,4-diaminopentanoate:NADP+ oxidoreductase(phosphorylating) (EC 1.2.1.12, 1.4.1.12), no gene assigned.
- D-Ornithine + 2-Oxo acid <=> H+ + 2-Oxo-5-aminovalerate + D-Amino acid in the cytosol. D-Ornithine:2-oxoglutarate aminotransferase (EC 2.6.1.21), no gene assigned.
- D-Arginine + 2-Oxo acid <=> H+ + 2-Oxo-5-guanidinopentanoate + D-Amino acid in the cytosol. D-Arginine:2-oxoglutarate aminotransferase (EC 2.6.1.21), no gene assigned.